Organism: Zea mays
Source: MapMan bin assignment (PLAZA 5.0)

Histone methylase (2):
- LOC100273548 (uncharacterized LOC100273548)
- LOC100383756 (Protein arginine N-methyltransferase 1.5)

MapMan bin: External stimuli response > drought > stomatal closure signalling
Identifier: 26.5.1
Parent bin: External stimuli response > drought
Child terms with annotated genes: External stimuli response > drought > stomatal closure signalling > histone methylase (CAU1/PRMT5) (2)
